One subsystem of Gut microbiome atlas model msp_1329, a genome-scale metabolic model of Veillonella tobetsuensis (metagenomic species pangenome msp_1329): 17 reactions.
The model file names no subsystems; reactions are grouped by the subsystem or pathway that their identifiers have in BiGG, VMH, KEGG or MetaCyc, so a group may be only a fragment of its pathway.

- ATP + H+ + L-Tyrosine + tRNA(Tyr) => PPi + AMP + L-Tyrosyl-tRNA(Tyr) in the cytosol. L-Tyrosine:tRNA(Tyr) ligase (AMP-forming) (EC 6.1.1.1), no gene assigned.
- ATP + L-Alanine + H+ + tRNA(Ala) => PPi + AMP + L-Alanyl-tRNA in the cytosol. L-Alanine:tRNA(Ala) ligase (AMP-forming) (EC 6.1.1.7), no gene assigned.
- ATP + L-Arginine + H+ + tRNA(Arg) => PPi + AMP + L-Arginyl-tRNA in the cytosol. L-Arginine:tRNA(Arg) ligase (AMP-forming) (EC 6.1.1.19), no gene assigned.
- ATP + H+ + L-Cysteine + tRNA(Cys) => PPi + AMP + L-Cysteinyl-tRNA(Cys) in the cytosol. L-Cysteine:tRNA(Cys) ligase (AMP-forming) (EC 6.1.1.16), no gene assigned.
- ATP + L-Glutamine + H+ + tRNA(Gln) => PPi + AMP + Gln-tRNA(Gln) in the cytosol. L-Glutamine:tRNA(Gln) ligase (AMP-forming) (EC 6.1.1.18), no gene assigned.
- ATP + Glycine + H+ + tRNA(Gly) => PPi + AMP + Glycyl-tRNA(Gly) in the cytosol. Glycine:tRNA(Gly) ligase (AMP-forming) (EC 6.1.1.14), no gene assigned.
- ATP + H+ + L-Histidine + tRNA(His) => PPi + AMP + L-Histidyl-tRNA(His) in the cytosol. L-Histidine:tRNA(His) ligase (AMP-forming) (EC 6.1.1.21), no gene assigned.
- ATP + H+ + L-Isoleucine + tRNA(Ile) => PPi + AMP + L-Isoleucyl-tRNA(Ile) in the cytosol. L-Isoleucine:tRNA(Ile) ligase (AMP-forming) (EC 6.1.1.5), no gene assigned.
- ATP + H+ + L-Leucine + tRNA(Leu) => PPi + AMP + L-Leucyl-tRNA in the cytosol. L-Leucine:tRNA(Leu) ligase (AMP-forming) (EC 6.1.1.4), no gene assigned.
- ATP + L-Methionine + H+ + tRNA(Met) => PPi + AMP + L-Methionyl-tRNA in the cytosol. L-Methionine:tRNAMet ligase (AMP-forming) (EC 6.1.1.10), no gene assigned.
- ATP + L-Phenylalanine + H+ + tRNA(Phe) => PPi + AMP + L-Phenylalanyl-tRNA(Phe) in the cytosol. L-Phenylalanine:tRNA(Ala) ligase (AMP-forming) (EC 6.1.1.20), no gene assigned.
- ATP + H+ + L-Proline + tRNA(Pro) => PPi + AMP + L-Prolyl-tRNA(Pro) in the cytosol. L-Proline:tRNA(Pro) ligase (AMP-forming) (EC 6.1.1.15), no gene assigned.
- ATP + L-Serine + tRNA(Ser) => PPi + AMP + L-Seryl-tRNA(Ser) in the cytosol. L-Serine:tRNA(Ser) ligase (AMP-forming) (EC 6.1.1.11), no gene assigned.
- ATP + L-Threonine + tRNA(Thr) => PPi + AMP + L-Threonyl-tRNA(Thr) in the cytosol. L-Threonine:tRNA(Thr) ligase (AMP-forming) (EC 6.1.1.3), no gene assigned.
- ATP + L-Tryptophan + H+ + tRNA(Trp) => PPi + AMP + L-Tryptophanyl-tRNA(Trp) in the cytosol. L-Tryptophan -tRNA(Trp) ligase (AMP-forming) (EC 6.1.1.2), no gene assigned.
- ATP + H+ + L-Valine + tRNA(Val) => PPi + AMP + L-Valyl-tRNA(Val) in the cytosol. L-Valine:tRNAVal ligase (AMP-forming) (EC 6.1.1.9), no gene assigned.
- ATP + L-Aspartate + H+ + tRNA(Asp) => PPi + AMP + L-Aspartyl-tRNA(Asp) in the cytosol. L-Aspartate:tRNA(Asp) ligase (AMP-forming) (EC 6.1.1.12, 6.1.1.23), no gene assigned.

Subsystem: Aminoacyl-tRNA biosynthesis